A KEGG organism pathway
Organism: Diaphorina citri (Asian citrus psyllid) (Eukaryotes > Animals > Insects > other Insecta)
Projected from a reference pathway through KEGG orthologs, so not all of it need apply to this organism.

## Interactions and regulation (reference wiring, genes placed by orthology)
- Key: -> activation, -| inhibition, => induced expression, =| repressed expression, --- binding, -+- dissociation, ..> indirect effect, -/- lost interaction, ... state change.
- 103517186 [BUFFY] -| Drp1
- 103511399 [ELF1_2_4] => 103507569 [CASP7]
- 103511099 [BR-C] => 103507569 [CASP7]
- Eip93F => 103507569 [CASP7]
- 103507569 [CASP7] -| 103507363 [EGD1]; 103510146 [LMNB]; eIF5; 103508755 [PARP1]
- Egfr -> Ras85D
- Traf4 -> Ask1
- Ask1 -> 103508970 [JNK] (indirect effect)
- 103508970 [JNK] -> Jra (phosphorylation)
- 103510016 [TRAF6]/103518718 [TRAF6]/103518719 [TRAF6] -> the complex of 103507117 [MAP3K7IP2] + 103517530 [MAP3K7]
- 103517530 [MAP3K7] -> 103512031 [MAP2K7] (phosphorylation)
- 103512031 [MAP2K7] -> 103508970 [JNK] (phosphorylation)

## Genes
- 103511399: ecdysone-induced protein 74EF [K09428]
- 103511099: broad-complex core protein isoforms 1/2/3/4/5 isoform X1 [K02174]
- Eip93F (103516559): LOW QUALITY PROTEIN: mushroom body large-type Kenyon cell-specific protein 1 [K20015]
- 103507569: caspase-1-like [K04397; EC 3.4.22.60]
- 103517186: uncharacterized protein LOC103517186 [K20017]
- Drp1 (103510898): dynamin-1-like protein [K17065; EC 3.6.5.5]
- 103509414: transmembrane GTPase Marf-like [K06030; EC 3.6.5.-]
- 103507048: cytochrome c [K08738]
- 103511180: cytochrome c-like [K08738]
- 103521826: cytochrome c-like [K08738]
- 103512545: translocator protein isoform X1 [K05770]
- 103519937: apoptosis-inducing factor 1, mitochondrial [K04727; EC 1.-.-.-]
- Miro (103518235): mitochondrial Rho GTPase [K07870; EC 3.6.5.-]
- 103509049: peroxiredoxin-4-like [K03386; EC 1.11.1.24]
- 103519063: peroxiredoxin-2-like isoform X1 [K03386; EC 1.11.1.24]
- 103511504: cyclic AMP-dependent transcription factor ATF-4-like [K04374]
- 103523758: cyclic AMP-dependent transcription factor ATF-4-like [K04374]
- 103523759: cyclic AMP-dependent transcription factor ATF-4-like [K04374]
- 103513681: serine protease HTRA2, mitochondrial isoform X2 [K08669; EC 3.4.21.108]
- 103520169: caspase-1-like [K20008; EC 3.4.22.-]
- 103507363: transcription factor BTF3 homolog 4 [K01527]
- eIF5 (103518523): eukaryotic translation initiation factor 5 [K03262]
- 103510146: lamin Dm0 [K07611]
- 103508755: poly [ADP-ribose] polymerase [K24070; EC 2.4.2.30]
- Egfr (103506274): epidermal growth factor receptor [K04361; EC 2.7.10.1]
- Ras85D (103506233): GTPase HRas [K07827]
- rl (103513749): mitogen-activated protein kinase 1 [K04371; EC 2.7.11.24]
- hpo (103509589): serine/threonine-protein kinase 3 isoform X1 [K04412]
- 103518172: uncharacterized protein LOC103518172 [K16686]
- wts (103506760): serine/threonine-protein kinase Warts [K08791; EC 2.7.11.1]
- Traf4 (103507530): TNF receptor-associated factor 4 isoform X1 [K09848]
- Ask1 (103511857): mitogen-activated protein kinase kinase kinase 15 [K04426; EC 2.7.11.25]
- 103510016: TNF receptor-associated factor 6-like isoform X2 [K03175; EC 2.3.2.27]
- 103518718: TNF receptor-associated factor 6-like [K03175; EC 2.3.2.27]
- 103518719: TNF receptor-associated factor 6-like [K03175; EC 2.3.2.27]
- 103517530: mitogen-activated protein kinase kinase kinase 7-like [K04427; EC 2.7.11.25]
- 103507117: uncharacterized protein LOC103507117 isoform X1 [K04404]
- 103512031: dual specificity mitogen-activated protein kinase kinase hemipterous-like [K04431; EC 2.7.12.2]
- 103508970: stress-activated protein kinase JNK [K04440; EC 2.7.11.24]
- Jra (103519231): transcription factor AP-1 isoform X1 [K04448]
- 103509647: serine-protein kinase ATM [K04728; EC 2.7.11.1]
- 103512911: serine/threonine-protein kinase atr [K06640; EC 2.7.11.1]

This pathway is Apoptosis - fly - Diaphorina citri (Asian citrus psyllid).
KEGG pathway dci04214
Class: Cellular Processes > Cell growth and death

Apoptosis, or programmed cell death, is a critical factor in homeostasis in all multicellular organisms, playing a crucial role in removing excess unwanted cells without stimulation of an immune response. Caspases are the central components of the apoptotic response. In Drosophila, Dark promotes activation of the initiator caspase Dronc. Drosophila inhibitor of apoptosis protein 1 (DIAP1) inhibits Dronc and the effector caspases Drice and Dcp-1. RHG family proteins such as Rpr, Hid, Grim, Sickle, and Jafrac-2 promote cell death, in part by disrupting DIAP1's ability to inhibit caspase activity. Proapoptotic proteins such as caspases and RHG proteins are regulated through multiple pathways. The Drosophila steroid hormone ecdysone mediates cell death by controling the up-regulation of a number of proapoptotic genes. Cytotoxic stress such as DNA damage can activate P53, which in turn induces the expression of RHG genes. Eiger can initiate cell death through an IAP-sensitive cell death pathway via JNK signaling. Hid, a member of the RHG family, is negatively regulated by the epidermal growth factor (EGF) receptor-dependent survival signaling and positively regulated by the tumor suppressors Hippo, Salvador, and Warts.
